# RNA biosynthesis > RNA polymerase II-dependent transcription > transcription co-activation > SAGA complex > DUB histone deubiquitinating module > component SUS1/ENY2

Organism: Digitaria exilis
Source: MapMan bin assignment (PLAZA 5.0)

Genes assigned to this bin (2):
- Dexi5A01G0036930
- Dexi5B01G0036810

Identifier: 15.3.4.3.2.3
Parent bin: RNA biosynthesis > RNA polymerase II-dependent transcription > transcription co-activation > SAGA complex > DUB histone deubiquitinating module
